UDP-alpha-D-glucuronate biosynthesis in Pseudomonas vancouverensis

Class: Nucleotide-sugar biosynthesis. Proteins placed by automatic annotation (unreviewed entries).

Sub-pathway: UDP-alpha-D-glucuronate from UDP-alpha-D-glucose
Step 1 of 1: UDP-glucose 6-dehydrogenase (EC 1.1.1.22). Genes: EIY72_08405 (A0A1H2N128), EIY72_17350 (A0A1H2NF56), EIY72_12360 (A0A1H2NII7)
  UDP-alpha-D-glucose + 2 NAD(+) + H2O = UDP-alpha-D-glucuronate + 2 NADH + 3 H(+) [RHEA:23596]
